EMBL GEMs Saccharomonospora xinjiangensis XJ 54: Pyruvate metabolism
Organism: Saccharomonospora xinjiangensis XJ 54
7 reactions and 9 genes.
The model file names no subsystems; reactions are grouped by the subsystem or pathway that their identifiers have in BiGG, VMH, KEGG or MetaCyc, so a group may be only a fragment of its pathway.

reaction | equation | compartment | EC | gene rule | PMID
ACKr: Acetate kinase | Acetate + ATP ⇌ Acetyl phosphate + ADP | cytosol | 2.7.2.15 | WP_006240358.1 | -
ACS: Acetyl-CoA synthetase | Acetate + ATP + CoA → Acetyl-CoA + AMP + Diphosphate | cytosol | 6.2.1.1 | WP_006236872.1 or WP_006238246.1 or WP_006238858.1 | -
ALR3: Aldose reductase (acetol) | Acetol + H+ + NADPH → (S)-Propane-1,2-diol + NADP+ | cytosol | - | - | -
L_LACD: L LACD | L-Lactate + 2 Ferricytochrome c → Pyruvate + 2 Ferrocytochrome c C42H53FeN8O6S2 | cytosol | - | WP_006236997.1 | -
OAADC: Oxaloacetate decarboxylase | H+ + Oxaloacetate → CO2 + Pyruvate | cytosol | 4.1.1.3 | WP_006239804.1 | -
ALCD2ir: Alcohol dehydrogenase  reverse rxn  acetaldehyde   ethanol | Acetaldehyde + H+ + NADH → Ethanol + NAD+ | cytosol | 1.1.1.71 | WP_006240318.1 or WP_006240336.1 | -
ALCD2x: Alcohol dehydrogenase (ethanol) | Ethanol + NAD+ ⇌ Acetaldehyde + H+ + NADH | cytosol | 1.1.1.71 | WP_006237500.1 or WP_006240318.1 or WP_006240336.1 | -

Genes: WP_006240358.1, WP_006236872.1, WP_006238246.1, WP_006238858.1, WP_006240318.1, WP_006240336.1, WP_006237500.1, WP_006236997.1, WP_006239804.1